Organism: Clostridium tyrobutyricum DIVETGP. Proteins placed by automatic annotation (unreviewed entries).

Other members. Genes: efp (CTDIVETGP_0061, W6N1S7)

Pathway: polypeptide chain elongation (protein biosynthesis) in Clostridium tyrobutyricum DIVETGP.
